DTMP biosynthesis via salvage pathway in Fundulus heteroclitus

Class: Pyrimidine metabolism. Proteins placed by automatic annotation (unreviewed entries).

Sub-pathway: dTMP from thymine
Step 1 of 2: thymidine phosphorylase (EC 2.4.2.4); pyrimidine-nucleoside phosphorylase (EC 2.4.2.2). Genes: ENSFHEG00000000680.1 (A0A3Q2QN28)
  thymidine + phosphate = 2-deoxy-alpha-D-ribose 1-phosphate + thymine [RHEA:16037]
